Organism: Cottoperca gobio. Proteins placed by automatic annotation (unreviewed entries).

Other members. Genes: prps1b (A0A6J2QHQ1)

Pathway: 5-phospho-alpha-D-ribose 1-diphosphate biosynthesis (metabolic intermediate biosynthesis) in Cottoperca gobio.
